Organism: Martinezella multihospitum. Proteins placed by automatic annotation (unreviewed entries).

Sub-pathway: 5-phospho-alpha-D-ribose 1-diphosphate from D-ribose 5-phosphate (route I)
Step 1 of 1: ribose-phosphate diphosphokinase (EC 2.7.6.1). Genes: prs (GA0061103_3595, A0A1C3VE88)
  D-ribose 5-phosphate + ATP = 5-phospho-alpha-D-ribose 1-diphosphate + AMP + H(+) [RHEA:15609]

Sub-pathway: 5-phospho-alpha-D-ribose 1-diphosphate from D-ribose 5-phosphate (route II)
Step 3 of 3: ribose 1,5-bisphosphate phosphokinase (EC 2.7.4.23). Genes: phnN (GA0061103_5207, A0A1C3WCW8)
  alpha-D-ribose 1,5-bisphosphate + ATP = 5-phospho-alpha-D-ribose 1-diphosphate + ADP [RHEA:20109]

Not placed at a step:
Member: phosphopentomutase (EC 5.4.2.7). Genes: deoB (GA0061103_5277, A0A1C3WEI0)
  2-deoxy-alpha-D-ribose 1-phosphate = 2-deoxy-D-ribose 5-phosphate [RHEA:27658]
  alpha-D-ribose 1-phosphate = D-ribose 5-phosphate [RHEA:18793]

Pathway: 5-phospho-alpha-D-ribose 1-diphosphate biosynthesis (metabolic intermediate biosynthesis) in Martinezella multihospitum.
